# Thiamine metabolism - Campylobacter mucosalis
KEGG pathway cmuc00730
Organism: Campylobacter mucosalis (Prokaryotes > Bacteria > Campylobacterota > Campylobacter)
The steps and any description are KEGG's general ones. This genome's genes are matched to them by orthology.
Class: Metabolism > Metabolism of cofactors and vitamins

## Thiamine salvage pathway, HMP/HET => TMP (module M00899, complete in this genome)
(1) 5-(2-Hydroxyethyl)-4-methylthiazole => 4-Methyl-5-(2-phosphooxyethyl)thiazole. ATP + 5-(2-Hydroxyethyl)-4-methylthiazole <=> ADP + 4-Methyl-5-(2-phosphooxyethyl)thiazole (R04448, EC 2.7.1.50). Catalysed by hydroxyethylthiazole kinase: thiM (CMCT_1588).
(2) New starting compound: 4-Amino-5-hydroxymethyl-2-methylpyrimidine => 4-Amino-2-methyl-5-(phosphooxymethyl)pyrimidine. ATP + 4-Amino-5-hydroxymethyl-2-methylpyrimidine <=> ADP + 4-Amino-2-methyl-5-(phosphooxymethyl)pyrimidine (R03471, EC 2.7.1.49). Catalysed by hydroxymethylpyrimidine/phosphomethylpyrimidine kinase: thiD (CMCT_0370).
(3) 4-Amino-2-methyl-5-(phosphooxymethyl)pyrimidine => 4-Amino-5-hydroxymethyl-2-methylpyrimidine diphosphate. ATP + 4-Amino-2-methyl-5-(phosphooxymethyl)pyrimidine <=> ADP + 4-Amino-5-hydroxymethyl-2-methylpyrimidine diphosphate (R04509, EC 2.7.4.7). Catalysed by hydroxymethylpyrimidine/phosphomethylpyrimidine kinase: thiD.
(4) 4-Amino-5-hydroxymethyl-2-methylpyrimidine diphosphate + 4-Methyl-5-(2-phosphooxyethyl)thiazole => Thiamin monophosphate. 4-Amino-5-hydroxymethyl-2-methylpyrimidine diphosphate + 4-Methyl-5-(2-phosphooxyethyl)thiazole <=> Diphosphate + Thiamin monophosphate (R03223, EC 2.5.1.3). Catalysed by thiamine-phosphate pyrophosphorylase: thiE (CMCT_0371).

## Thiamine biosynthesis, archaea, AIR (+ NAD+) => TMP/TPP (module M00896, partly present)
(1) Glycine + NAD+ => ADP-5-ethyl-4-methylthiazole-2-carboxylate. Reaction R12026. No gene is listed for this step.
(2) ADP-5-ethyl-4-methylthiazole-2-carboxylate => 2-(2-Carboxy-4-methylthiazol-5-yl)ethyl phosphate. Reaction R10711. No gene is listed for this step.
(3) New starting compound: Aminoimidazole ribotide => 4-Amino-2-methyl-5-(phosphooxymethyl)pyrimidine. Reaction R03472. No gene is listed for this step.
(4) 4-Amino-2-methyl-5-(phosphooxymethyl)pyrimidine => 4-Amino-5-hydroxymethyl-2-methylpyrimidine diphosphate. Reaction R04509 (thiD), as in step 3 of module M00899.
(5) 4-Amino-5-hydroxymethyl-2-methylpyrimidine diphosphate + 2-(2-Carboxy-4-methylthiazol-5-yl)ethyl phosphate => Thiamin monophosphate. 4-Amino-5-hydroxymethyl-2-methylpyrimidine diphosphate + 2-(2-Carboxy-4-methylthiazol-5-yl)ethyl phosphate <=> Thiamin monophosphate + Diphosphate + CO2 (R10712, EC 2.5.1.3). Catalysed by thiamine-phosphate pyrophosphorylase: thiE.
(6) Thiamin monophosphate => Thiamin diphosphate. ATP + Thiamin monophosphate <=> ADP + Thiamin diphosphate (R00617, EC 2.7.4.16). Catalysed by thiamine-monophosphate kinase: thiL (CMCT_1023).

## Further reactions
  Sulfur-carrier protein => Adenylyl-[sulfur-carrier protein]. Sulfur-carrier protein + ATP <=> Adenylyl-[sulfur-carrier protein] + Diphosphate (R07459, EC 2.7.7.73). Catalysed by sulfur carrier protein ThiS adenylyltransferase: thiFIII (CMCT_0825).
  Thiamin diphosphate => Thiamin triphosphate. Thiamin diphosphate + ADP <=> Thiamin triphosphate + AMP (R11319, EC 2.7.4.3). Catalysed by adenylate kinase: adk (CMCT_0537).
  D-Glyceraldehyde 3-phosphate + Pyruvate => 1-Deoxy-D-xylulose 5-phosphate. Pyruvate + D-Glyceraldehyde 3-phosphate <=> 1-Deoxy-D-xylulose 5-phosphate + CO2 (R05636, EC 2.2.1.7). Catalysed by 1-deoxy-D-xylulose-5-phosphate synthase: dxs (CMCT_0174).
  [Enzyme]-cysteine + L-Cysteine => [Enzyme]-S-sulfanylcysteine. [Enzyme]-cysteine + L-Cysteine <=> [Enzyme]-S-sulfanylcysteine + L-Alanine (R07460, EC 2.8.1.7). Catalysed by cysteine desulfurase: iscS (CMCT_1531).

## Modules complete in this genome
  Thiamine salvage pathway, HMP/HET => TMP (M00899)
